Organism: Cytospora schulzeri. Proteins placed by automatic annotation (unreviewed entries).

Sub-pathway: phosphatidylethanolamine from CDP-diacylglycerol
Step 1 of 2: CDP-diacylglycerol--serine O-phosphatidyltransferase (EC 2.7.8.8). Genes: VMCG_03709 (A0A423WVD4)
  a CDP-1,2-diacyl-sn-glycerol + L-serine = a 1,2-diacyl-sn-glycero-3-phospho-L-serine + CMP + H(+) [RHEA:16913]
Step 2 of 2: phosphatidylserine decarboxylase (EC 4.1.1.65). Genes: PSD1 (VMCG_04554, A0A423WRR0)
  a 1,2-diacyl-sn-glycero-3-phospho-L-serine + H(+) = a 1,2-diacyl-sn-glycero-3-phosphoethanolamine + CO2 [RHEA:20828]

Not placed at a step:
Other members. Genes: VMCG_09838 (A0A423VHV4), VMCG_06516 (A0A423WBT7)

Pathway: phosphatidylethanolamine biosynthesis (phospholipid metabolism) in Cytospora schulzeri.
